Pathway: Cysteine and methionine metabolism - Gallibacterium anatis
KEGG pathway gan00270
Organism: Gallibacterium anatis (Prokaryotes > Bacteria > other Gammaproteobacteria > Gallibacterium)
Derived from the reference map by orthology, which does not show that the pathway is active here.
Class: Metabolism > Amino acid metabolism

Methionine biosynthesis, aspartate => homoserine => methionine (module M00017, complete in this genome):
1) L-Aspartate => 4-Phospho-L-aspartate. ATP + L-Aspartate <=> ADP + 4-Phospho-L-aspartate (R00480, EC 2.7.2.4). Catalysed by aspartate kinase: UMN179_02204; bifunctional aspartokinase / homoserine dehydrogenase 1: UMN179_01888; bifunctional aspartokinase / homoserine dehydrogenase 2: UMN179_00850.
2) 4-Phospho-L-aspartate => L-Aspartate 4-semialdehyde. L-Aspartate 4-semialdehyde + Orthophosphate + NADP+ <=> 4-Phospho-L-aspartate + NADPH + H+ (R02291, EC 1.2.1.11). Catalysed by aspartate-semialdehyde dehydrogenase: UMN179_01562.
3) L-Aspartate 4-semialdehyde <=> L-Homoserine. L-Homoserine + NAD+ <=> L-Aspartate 4-semialdehyde + NADH + H+ (R01773, EC 1.1.1.3). Catalysed by bifunctional aspartokinase / homoserine dehydrogenase 1: UMN179_01888; bifunctional aspartokinase / homoserine dehydrogenase 2: UMN179_00850. Alternatively: L-Homoserine + NADP+ <=> L-Aspartate 4-semialdehyde + NADPH + H+ (R01775, EC 1.1.1.3). Catalysed by bifunctional aspartokinase / homoserine dehydrogenase 1: UMN179_01888; bifunctional aspartokinase / homoserine dehydrogenase 2: UMN179_00850.
4) L-Homoserine <=> O-Succinyl-L-homoserine. Succinyl-CoA + L-Homoserine <=> CoA + O-Succinyl-L-homoserine (R01777, EC 2.3.1.46). Catalysed by homoserine O-acetyltransferase/O-succinyltransferase: UMN179_00076.
5) O-Succinyl-L-homoserine => L-Cystathionine. O-Succinyl-L-homoserine + L-Cysteine <=> L-Cystathionine + Succinate (R03260, EC 2.5.1.48). Catalysed by cystathionine gamma-synthase: UMN179_00504.
6) From the product of step 3: L-Homoserine => O-Phospho-L-homoserine. ATP + L-Homoserine <=> ADP + O-Phospho-L-homoserine (R01771, EC 2.7.1.39). Catalysed by homoserine kinase: UMN179_01889.
7) O-Phospho-L-homoserine => L-Cystathionine. Reaction R13363. No gene is listed for this step.
8) L-Cystathionine => L-Homocysteine. L-Cystathionine + H2O <=> L-Homocysteine + Ammonia + Pyruvate (R01286, EC 4.4.1.13). Catalysed by cysteine-S-conjugate beta-lyase: UMN179_01700.
9) L-Homocysteine => L-Methionine. 5-Methyltetrahydropteroyltri-L-glutamate + L-Homocysteine <=> Tetrahydropteroyltri-L-glutamate + L-Methionine (R04405, EC 2.1.1.14). Catalysed by 5-methyltetrahydropteroyltriglutamate--homocysteine methyltransferase: UMN179_00386.

Cysteine biosynthesis, serine => cysteine (module M00021, complete in this genome):
1) L-Serine <=> O-Acetyl-L-serine. L-Serine + Acetyl-CoA <=> O-Acetyl-L-serine + CoA (R00586, EC 2.3.1.30). Catalysed by serine O-acetyltransferase: UMN179_00994.
2) O-Acetyl-L-serine + Hydrogen sulfide => L-Cysteine. O-Acetyl-L-serine + Hydrogen sulfide <=> L-Cysteine + Acetate (R00897, EC 2.5.1.47). Catalysed by cysteine synthase: UMN179_00519.

Cysteine biosynthesis, methionine => cysteine (module M00609, partly present):
1) L-Methionine => S-Adenosyl-L-methionine. Orthophosphate + Diphosphate + S-Adenosyl-L-methionine <=> ATP + L-Methionine + H2O (R00177, EC 2.5.1.6). Catalysed by S-adenosylmethionine synthetase: UMN179_00579.
2) S-Adenosyl-L-methionine => S-Adenosyl-L-homocysteine. Reaction R10404. No gene is listed for this step.
3) S-Adenosyl-L-homocysteine => S-Ribosyl-L-homocysteine. S-Adenosyl-L-homocysteine + H2O <=> S-Ribosyl-L-homocysteine + Adenine (R00194, EC 3.2.2.9). Catalysed by adenosylhomocysteine nucleosidase: UMN179_01885.
4) S-Ribosyl-L-homocysteine => L-Homocysteine. S-Ribosyl-L-homocysteine <=> (S)-4,5-Dihydroxypentane-2,3-dione + L-Homocysteine (R01291, EC 4.4.1.21). Catalysed by S-ribosylhomocysteine lyase: UMN179_01516.
5) L-Homocysteine => L-Cystathionine. Reaction R10305. No gene is listed for this step.
6) L-Cystathionine <=> L-Cysteine. Reaction R01001. No gene is listed for this step.

Further reactions:
* S-Adenosyl-L-methionine => S-Adenosylmethioninamine. S-Adenosyl-L-methionine + H+ <=> S-Adenosylmethioninamine + CO2 (R00178, EC 4.1.1.50). Catalysed by S-adenosylmethionine decarboxylase: UMN179_00604.
* 5'-Methylthioadenosine => 5-Methylthio-D-ribose. 5'-Methylthioadenosine + H2O <=> Adenine + 5-Methylthio-D-ribose (R01401, EC 3.2.2.9). Catalysed by adenosylhomocysteine nucleosidase: UMN179_01885.
* 5'-Methylthioadenosine => S-Methyl-5-thio-D-ribose 1-phosphate. 5'-Methylthioadenosine + Orthophosphate <=> Adenine + S-Methyl-5-thio-D-ribose 1-phosphate (R01402, EC 2.4.2.28). Catalysed by purine-nucleoside/S-methyl-5'-thioadenosine phosphorylase / adenosine deaminase: UMN179_02023.
* S-Adenosyl-L-methionine => S-Adenosyl-L-homocysteine. S-Adenosyl-L-methionine + DNA cytosine <=> S-Adenosyl-L-homocysteine + 5-Methylcytosine in DNA (R04858, EC 2.1.1.37). Catalysed by DNA (cytosine-5)-methyltransferase 1: UMN179_00203.
* Methanethiol => L-Methionine. O-Acetyl-L-homoserine + Methanethiol <=> L-Methionine + Acetate (R00651, EC 2.5.1.49). Catalysed by O-acetylhomoserine (thiol)-lyase: UMN179_01496.
* L-Homoserine => O-Acetyl-L-homoserine. Acetyl-CoA + L-Homoserine <=> CoA + O-Acetyl-L-homoserine (R01776, EC 2.3.1.31). Catalysed by homoserine O-acetyltransferase/O-succinyltransferase: UMN179_00076.
* O-Acetyl-L-homoserine => L-Homocysteine. O-Acetyl-L-homoserine + Hydrogen sulfide <=> L-Homocysteine + Acetate (R01287, EC 2.5.1.49). Catalysed by O-acetylhomoserine (thiol)-lyase: UMN179_01496.
* O-Acetyl-L-homoserine => L-Homocysteine. O-Acetyl-L-homoserine + Thiosulfate + Thioredoxin + H+ <=> L-Homocysteine + Sulfite + Thioredoxin disulfide + Acetate (R02026). Catalysed by cystathionine gamma-synthase: UMN179_00504; O-acetylhomoserine (thiol)-lyase: UMN179_01496.
* O-Acetyl-L-homoserine => L-Cystathionine. O-Acetyl-L-homoserine + L-Cysteine <=> L-Cystathionine + Acetate (R03217, EC 2.5.1.48). Catalysed by cystathionine gamma-synthase: UMN179_00504.
* O-Succinyl-L-homoserine => 2-Oxobutanoate. O-Succinyl-L-homoserine + H2O <=> 2-Oxobutanoate + Succinate + Ammonia (R00999, EC 2.5.1.48). Catalysed by cystathionine gamma-synthase: UMN179_00504.
* 2-Oxobutanoate <=> (S)-2-Aminobutanoate. (S)-2-Aminobutanoate + 2-Oxoglutarate <=> 2-Oxobutanoate + L-Glutamate (R10991, EC 2.6.1.42). Catalysed by branched-chain amino acid aminotransferase: UMN179_00271.
* O-Succinyl-L-homoserine => L-Homocysteine. O-Succinyl-L-homoserine + Hydrogen sulfide <=> L-Homocysteine + Succinate (R01288, EC 2.5.1.48). Catalysed by cystathionine gamma-synthase: UMN179_00504.
* L-Cysteine <=> Pyruvate. L-Cysteine + H2O <=> Hydrogen sulfide + Pyruvate + Ammonia (R00782, EC 4.4.1.13). Catalysed by cysteine-S-conjugate beta-lyase: UMN179_01700.
* 3-Sulfino-L-alanine => 3-Sulfinylpyruvate. 3-Sulfino-L-alanine + 2-Oxoglutarate <=> 3-Sulfinylpyruvate + L-Glutamate (R02619, EC 2.6.1.1). Catalysed by aspartate aminotransferase: UMN179_02246.
* Mercaptopyruvate => 3-Mercaptolactate. 3-Mercaptolactate + NAD+ <=> Mercaptopyruvate + NADH + H+ (R03104, EC 1.1.1.27). Catalysed by L-lactate dehydrogenase: UMN179_01026.
* L-Cysteine <=> Mercaptopyruvate. L-Cysteine + 2-Oxoglutarate <=> Mercaptopyruvate + Glutamate (R00896, EC 2.6.1.1). Catalysed by aspartate aminotransferase: UMN179_02246.
* L-Cysteate <=> 3-Sulfopyruvate. L-Cysteate + 2-Oxoglutarate <=> 3-Sulfopyruvate + L-Glutamate (R02433, EC 2.6.1.1). Catalysed by aspartate aminotransferase: UMN179_02246.
* L-Cystine => Thiocysteine. L-Cystine + H2O <=> Pyruvate + Ammonia + Thiocysteine (R02408, EC 4.4.1.13). Catalysed by cysteine-S-conjugate beta-lyase: UMN179_01700.
* L-Serine => Dehydroalanine. L-Serine <=> Dehydroalanine + H2O (R00590, EC 4.3.1.17). Catalysed by L-serine dehydratase: UMN179_00035.
* O-Phospho-L-serine <=> 3-Phosphonooxypyruvate. O-Phospho-L-serine + 2-Oxoglutarate <=> 3-Phosphonooxypyruvate + L-Glutamate (R04173, EC 2.6.1.52). Catalysed by phosphoserine aminotransferase: UMN179_02056.
* 3-Phosphonooxypyruvate <=> 3-Phospho-D-glycerate. 3-Phospho-D-glycerate + NAD+ <=> 3-Phosphonooxypyruvate + NADH + H+ (R01513, EC 1.1.1.95). Catalysed by D-3-phosphoglycerate dehydrogenase / 2-oxoglutarate reductase: UMN179_01295.
* O-Phospho-L-serine => L-Cysteine. O-Phospho-L-serine + Hydrogen sulfide <=> L-Cysteine + Orthophosphate (R07274, EC 2.5.1.47). Catalysed by cysteine synthase: UMN179_00519.
* L-Methionine S-oxide => L-Methionine. L-Methionine + Thioredoxin disulfide + H2O <=> L-Methionine S-oxide + Thioredoxin (R02025, EC 1.8.4.14). Catalysed by L-methionine (R)-S-oxide reductase: UMN179_00655.
* (2R)-3-Sulfolactate <=> 3-Sulfopyruvate. (2R)-3-Sulfolactate + NAD+ <=> 3-Sulfopyruvate + NADH + H+ (R07136, EC 1.1.1.37). Catalysed by malate dehydrogenase: UMN179_00272.

Modules complete in this genome:
* Cysteine biosynthesis, serine => cysteine (M00021)
* Methionine biosynthesis, aspartate => homoserine => methionine (M00017)
